A KEGG organism pathway
Organism: Bacillus thuringiensis serovar konkukian 97-27 (Prokaryotes > Bacteria > Bacilli > Bacillus)
The steps and any description are KEGG's general ones. This genome's genes are matched to them by orthology.

## Reactions
Succinate + Quinone => Fumarate + Hydroquinone. Quinone + Succinate <=> Hydroquinone + Fumarate (R02164, EC 1.3.5.1). Catalysed by succinate dehydrogenase flavoprotein subunit: BT9727_4252; succinate dehydrogenase iron-sulfur subunit: sdhB (BT9727_4251); succinate dehydrogenase cytochrome b subunit: sdhC (BT9727_4253).
Ubiquinone + NADH + H+ => Ubiquinol + NAD+. Ubiquinone + NADH + H+ + 4 H+ <=> Ubiquinol + NAD+ + 4 H+ (R11945, EC 7.1.1.2). Catalysed by NADH-quinone oxidoreductase subunit A: nuoA (BT9727_4982); NADH-quinone oxidoreductase subunit B: nuoB (BT9727_4981); NADH-quinone oxidoreductase subunit C: nuoC (BT9727_4980); NADH-quinone oxidoreductase subunit D: nuoD (BT9727_4979); NADH-quinone oxidoreductase subunit H: nuoH (BT9727_4978); NADH-quinone oxidoreductase subunit I: nuoI (BT9727_4977); NADH-quinone oxidoreductase subunit J: nuoJ (BT9727_4976); NADH-quinone oxidoreductase subunit K: nuoK (BT9727_4975); NADH-quinone oxidoreductase subunit L: nuoL (BT9727_4974); NADH-quinone oxidoreductase subunit M: nuoM (BT9727_4973); NADH-quinone oxidoreductase subunit N: nuoN (BT9727_4972).

## Other genes on the map
qcrA (BT9727_1404): menaquinol-cytochrome c reductase, iron-sulfur subunit [K03886; EC 7.1.1.8]
qcrB (BT9727_1405): menaquinol-cytochrome c reductase, cytochrome b subunit [K03887; EC 7.1.1.8]
qcrC (BT9727_1406): menaquinol-cytochrome c reductase, cytochrome c subunit [K03888; EC 7.1.1.8]
ctaB (BT9727_3688): protoheme IX farnesyltransferase, polyprenyltransferase (cytochrome oxidase assembly factor) [K02257; EC 2.5.1.141]
ctaF (BT9727_3684): cytochrome c oxidase, subunit IV [K02277; EC 7.1.1.9]
ctaE (BT9727_3685): cytochrome c oxidase, subunit III [K02276; EC 7.1.1.9]
ctaD (BT9727_3686): cytochrome c oxidase, subunit I [K02274; EC 7.1.1.9]
ctaC (BT9727_3687): cytochrome c oxidase, subunit II [K02275; EC 7.1.1.9]
ctaA (BT9727_3689): cytochrome-c oxidase (cytochrome aa3 controlling protein) [K02259; EC 1.17.99.9]
qoxD (BT9727_0610): quinol oxidase, subunit IV (cytochrome C oxidase, subunit IV) [K02829; EC 7.1.1.5]
qoxC (BT9727_0611): quinol oxidase, subunit III (cytochrome c oxidase, subunit III) [K02828; EC 7.1.1.5]
qoxB (BT9727_0612): quinol oxidase, subunit 1 (cytochrome c oxidase, subunit I) [K02827; EC 7.1.1.5]
qoxA (BT9727_0613): quinol oxidase, subunit 2 (cytochrome c oxidase, subunit II) [K02826; EC 7.1.1.5]
cydA (BT9727_1777): cytochrome d ubiquinol oxidase, subunit I [K00425; EC 7.1.1.7]
cydA (BT9727_4528): cytochrome d ubiquinol oxidase, subunit I [K00425; EC 7.1.1.7]
cydA (BT9727_4905): cytochrome d ubiquinol oxidase, subunit I [K00425; EC 7.1.1.7]
cydB (BT9727_1778): cytochrome d ubiquinol oxidase, subunit II [K00426; EC 7.1.1.7]
cydB (BT9727_3721): cytochrome d ubiquinol oxidase subunit II-like protein [K00426; EC 7.1.1.7]
cydB (BT9727_4529): cytochrome d ubiquinol oxidase, subunit II [K00426; EC 7.1.1.7]
cydB (BT9727_4906): probable cytochrome d ubiquinol oxidase, subunit II [K00426; EC 7.1.1.7]
atpA (BT9727_4990): ATP synthase F1, alpha subunit [K02111; EC 7.1.2.2, 7.2.2.1]
atpD (BT9727_4987): ATP synthase F1, beta subunit [K02112; EC 7.1.2.2, 7.2.2.1]
atpG (BT9727_4988): ATP synthase F1, gamma subunit [K02115]
atpH (BT9727_4991): ATP synthase F1, delta subunit [K02113]
atpC (BT9727_4986): ATP synthase F1, epsilon subunit [K02114]
atpB (BT9727_4994): ATP synthase F0, subunit A [K02108]
atpF (BT9727_4992): ATP synthase F0, subunit B [K02109]
atpE (BT9727_4993): ATP synthase F0, subunit C [K02110]
ppx (BT9727_2585): manganese-dependent inorganic pyrophosphatase [K15986; EC 3.6.1.1]
BT9727_4839: hydrolase, haloacid dehalogenase-like family [K06019; EC 3.6.1.1]
ppk (BT9727_3735): polyphosphate kinase [K00937; EC 2.7.4.1]

## Compounds on the reference map, across all species
H2O; ATP; NAD+; NADH; Oxygen; ADP; Orthophosphate; Diphosphate; Succinate; H+; Fumarate; Triphosphate

The pathway described above: Oxidative phosphorylation - Bacillus thuringiensis serovar konkukian 97-27
KEGG pathway btk00190
Class: Metabolism > Energy metabolism

## Modules complete in this genome
Cytochrome bc1 complex respiratory unit (M00151)
Cytochrome c oxidase, prokaryotes (M00155)
Cytochrome aa3-600 menaquinol oxidase (M00416)
F-type ATPase, prokaryotes and chloroplasts (M00157)
